Lipoprotein biosynthesis (signal peptide cleavage) in Streptomyces rubellomurinus

Class: Protein modification. Proteins placed by automatic annotation (unreviewed entries).

Other members. Genes: lspA (VM95_01540, A0A0F2TJZ8)
